FAD biosynthesis in Neolewinella aquimaris

Class: Cofactor biosynthesis. Proteins placed by automatic annotation (unreviewed entries).

Sub-pathway: FAD from FMN
Step 1 of 1: FAD synthase (EC 2.7.7.2); riboflavin kinase (EC 2.7.1.26). Genes: GGR28_000426 (A0A840E2A3)
  FMN + ATP + H(+) = FAD + diphosphate [RHEA:17237]
  riboflavin + ATP = FMN + ADP + H(+) [RHEA:14357]
